Biosynthesis of various siderophores - Bacillus arachidis
KEGG pathway bard00975
Organism: Bacillus arachidis (Prokaryotes > Bacteria > Bacilli > Bacillus)
Projected from a reference pathway through KEGG orthologs, so not all of it need apply to this organism.
Only part of this genome's gene assignments is listed here.
Class: Metabolism > Biosynthesis of other secondary metabolites

[Petrobactin biosynthesis, spermidine => petrobactin (module M01060, complete in this genome)]
1) 3-Dehydroshikimate => 3,4-Dihydroxybenzoate. 3-Dehydroshikimate <=> 3,4-Dihydroxybenzoate + H2O (R01627, EC 4.2.1.118). Catalysed by 3-dehydroshikimate dehydratase: QRY57_11185.
2) 3,4-Dihydroxybenzoate => (3,4-Dihydroxybenzoyl)adenylate. ATP + 3,4-Dihydroxybenzoate <=> Diphosphate + (3,4-Dihydroxybenzoyl)adenylate (R12576, EC 6.2.1.62). Catalysed by 3,4-dihydroxybenzoate---[aryl-carrier protein] ligase: QRY57_11170.
3) (3,4-Dihydroxybenzoyl)adenylate => 3,4-Dihydroxybenzoyl-[aryl-carrier protein]. (3,4-Dihydroxybenzoyl)adenylate + Aryl-carrier protein <=> AMP + 3,4-Dihydroxybenzoyl-[aryl-carrier protein] (R12577, EC 6.2.1.62). Catalysed by 3,4-dihydroxybenzoate---[aryl-carrier protein] ligase: QRY57_11170.
4) New starting compound: Spermidine + Citrate => N-Citryl-spermidine. Spermidine + Citrate + ATP <=> N-Citryl-spermidine + AMP + Diphosphate (R12596, EC 6.3.2.-). Catalysed by spermidine-citrate ligase: QRY57_11160.
5) N-Citryl-spermidine => N8,N'8-Citryl-bis(spermidine). N-Citryl-spermidine + Spermidine + ATP <=> N8,N'8-Citryl-bis(spermidine) + AMP + Diphosphate (R12598, EC 6.3.2.-). Catalysed by 3,4-dihydroxybenzoyl-citryl-spermidine/N-citryl-spermidine--spermidine ligase: QRY57_11165.
6) N8,N'8-Citryl-bis(spermidine) => N1-(3,4-Dihydroxybenzoyl)-N8,N'8-citryl-bis(spermidine). N8,N'8-Citryl-bis(spermidine) + 3,4-Dihydroxybenzoyl-[aryl-carrier protein] <=> N1-(3,4-Dihydroxybenzoyl)-N8,N'8-citryl-bis(spermidine) + Aryl-carrier protein (R12600). Catalysed by petrobactin synthase: QRY57_11180.
7) From the product of step 4: N-Citryl-spermidine + 3,4-Dihydroxybenzoyl-[aryl-carrier protein] => N1-(3,4-Dihydroxybenzoyl)-N8-citryl spermidine. N-Citryl-spermidine + 3,4-Dihydroxybenzoyl-[aryl-carrier protein] <=> N1-(3,4-Dihydroxybenzoyl)-N8-citryl spermidine + Aryl-carrier protein (R12597). Catalysed by petrobactin synthase: QRY57_11180.
8) N1-(3,4-Dihydroxybenzoyl)-N8-citryl spermidine => N1-(3,4-Dihydroxybenzoyl)-N8,N'8-citryl-bis(spermidine). N1-(3,4-Dihydroxybenzoyl)-N8-citryl spermidine + Spermidine + ATP <=> N1-(3,4-Dihydroxybenzoyl)-N8,N'8-citryl-bis(spermidine) + AMP + Diphosphate (R12599, EC 6.3.2.-). Catalysed by 3,4-dihydroxybenzoyl-citryl-spermidine/N-citryl-spermidine--spermidine ligase: QRY57_11165.
9) N1-(3,4-Dihydroxybenzoyl)-N8,N'8-citryl-bis(spermidine) => Petrobactin. N1-(3,4-Dihydroxybenzoyl)-N8,N'8-citryl-bis(spermidine) + 3,4-Dihydroxybenzoyl-[aryl-carrier protein] <=> Petrobactin + Aryl-carrier protein (R12601). Catalysed by petrobactin synthase: QRY57_11180.

[Staphyloferrin A biosynthesis, L-ornithine => staphyloferrin A (module M00876, complete in this genome)]
1) L-Ornithine <=> D-Ornithine (R00672, EC 5.1.1.12). Catalysed by ornithine racemase: QRY57_10055.
2) D-Ornithine + Citrate => N5-Citryl-D-ornithine. D-Ornithine + Citrate + ATP <=> N5-Citryl-D-ornithine + AMP + Diphosphate (R12353, EC 6.3.2.58). Catalysed by D-ornithine---citrate ligase: QRY57_10040.
3) N5-Citryl-D-ornithine + Citrate => Staphyloferrin A. N5-Citryl-D-ornithine + Citrate + ATP <=> Staphyloferrin A + AMP + Diphosphate (R12354, EC 6.3.2.57). Catalysed by staphyloferrin A synthase: QRY57_10050.

[Further reactions]
- L-Serine => O-Phospho-L-serine. ATP + L-Serine <=> ADP + O-Phospho-L-serine (R12344, EC 2.7.1.225). Catalysed by L-serine kinase (ATP) / ParB family transcriptional regulator, heme-responsive regulator: QRY57_07165, QRY57_11930.
- O-Phospho-L-serine => N-[(2S)-2-Amino-2-carboxyethyl]-L-glutamate. O-Phospho-L-serine + L-Glutamate <=> N-[(2S)-2-Amino-2-carboxyethyl]-L-glutamate + Orthophosphate (R11705, EC 2.5.1.140). Catalysed by N-(2-amino-2-carboxyethyl)-L-glutamate synthase: sbnA (QRY57_07130), sbnA (QRY57_11935).
- N-[(2S)-2-Amino-2-carboxyethyl]-L-glutamate => L-2,3-Diaminopropanoate. N-[(2S)-2-Amino-2-carboxyethyl]-L-glutamate + NAD+ + H2O <=> 2-Oxoglutarate + L-2,3-Diaminopropanoate + NADH + H+ (R11655, EC 1.5.1.51). Catalysed by N-[(2S)-2-amino-2-carboxyethyl]-L-glutamate dehydrogenase: sbnB (QRY57_11940).

[Other genes on the map]
- asbD (QRY57_11175): petrobactin biosynthesis protein AsbD [K24111]

[Modules complete in this genome]
- Staphyloferrin A biosynthesis, L-ornithine => staphyloferrin A (M00876)
- Petrobactin biosynthesis, spermidine => petrobactin (M01060)
